Organism: Zea mays
Source: MapMan bin assignment (PLAZA 5.0)

Genes assigned to this bin (1):
- LOC103642183 (palmitoyl-acyl carrier protein thioesterase, chloroplastic)

MapMan bin: External stimuli response > symbiont > lipid biosynthesis > palmitoyl-ACP thioesterase (FatM)
Identifier: 26.10.3.1
Parent bin: External stimuli response > symbiont > lipid biosynthesis
